CDP-diacylglycerol biosynthesis in Granulicella tundricola MP5ACTX9

Class: Phospholipid metabolism. Proteins placed by automatic annotation (unreviewed entries).

Sub-pathway: CDP-diacylglycerol from sn-glycerol 3-phosphate
Step 3 of 3: phosphatidate cytidylyltransferase (EC 2.7.7.41). Genes: AciX9_1098 (E8X3H0)
  a 1,2-diacyl-sn-glycero-3-phosphate + CTP + H(+) = a CDP-1,2-diacyl-sn-glycerol + diphosphate [RHEA:16229]
